TRNA-queuosine biosynthesis in Budvicia aquatica

Class: tRNA modification. Proteins placed by automatic annotation (unreviewed entries).

Member: preQ1 synthase (EC 1.7.1.13). Genes: queF (CRN84_23555, A0A2C6DUT1)
  7-aminomethyl-7-carbaguanine + 2 NADP(+) = 7-cyano-7-carbaguanine + 2 NADPH + 3 H(+) [RHEA:13409]
Member: tRNA-guanosine(34) preQ1 transglycosylase (EC 2.4.2.29). Genes: tgt (CRN84_21065, A0A2C6DK83)
  7-aminomethyl-7-carbaguanine + guanosine(34) in tRNA = 7-aminomethyl-7-carbaguanosine(34) in tRNA + guanine [RHEA:24104]
Member: S-adenosylmethionine:tRNA ribosyltransferase-isomerase (EC 2.4.99.17). Genes: queA (CRN84_21085, A0A2C6DMS8)
  7-aminomethyl-7-carbaguanosine(34) in tRNA + S-adenosyl-L-methionine = epoxyqueuosine(34) in tRNA + adenine + L-methionine + 2 H(+) [RHEA:32155]
Member: epoxyqueuosine reductase (EC 1.17.99.6). Genes: queG (CRN84_06095, A0A2C6DKQ8)
  epoxyqueuosine(34) in tRNA + AH2 = queuosine(34) in tRNA + A + H2O [RHEA:32159]
